MapMan bin: Protein modification > phosphorylation > protein aspartate phosphatase superfamily
Species: Lotus japonicus
Database: MapMan bin assignment (MapMan store resource 543)
Identifier: 18.4.26
Parent bin: Protein modification > phosphorylation
Child terms with annotated genes: Protein modification > phosphorylation > protein aspartate phosphatase superfamily > FCP phosphatase families (22); Protein modification > phosphorylation > protein aspartate phosphatase superfamily > phosphatase (EYA) (1)

Protein modification > phosphorylation > protein aspartate phosphatase superfamily > FCP phosphatase families (22):
- lotjagi2g1v0267000
- lotjagi4g1v0287100
- lotjagi6g1v0101600
- lotjagi4g1v0387500
- lotjagi1g1v0212400_lc
- lotjagi1g1v0017100
- lotjagi3g1v0101500
- lotjagi6g1v0062600_lc
- lotjagi2g1v0005700_lc
- lotjagi6g1v0211000
- lotjagi1g1v0077300
- lotjagi6g1v0317800
- lotjagi1g1v0439500
- lotjagi1g1v0661000
- lotjagi1g1v0197700
- lotjagi1g1v0082800_lc
- lotjagi4g1v0054200
- lotjagi6g1v0075800
- lotjagi1g1v0514700
- lotjagi4g1v0286500
- lotjagi1g1v0529200
- lotjagi2g1v0207300_lc

Protein modification > phosphorylation > protein aspartate phosphatase superfamily > phosphatase (EYA) (1):
lotjagi4g1v0187900
